Gluconeogenesis in Prauserella isguenensis

Class: Carbohydrate biosynthesis. Proteins placed by automatic annotation (unreviewed entries).

Member: phosphoenolpyruvate carboxykinase (GTP) (EC 4.1.1.32). Genes: pckG (FHS23_000734, A0A839RYR6), pckG (FHS23_004113, A0A839S7V5)
  oxaloacetate + GTP = phosphoenolpyruvate + GDP + CO2 [RHEA:10388]
Member: fructose-bisphosphatase (EC 3.1.3.11). Genes: FHS23_001620 (A0A839RZD4), FHS23_003308 (A0A839S6B9), FHS23_004642 (A0A839S7E0)
  beta-D-fructose 1,6-bisphosphate + H2O = beta-D-fructose 6-phosphate + phosphate [RHEA:11064]
Member: triose-phosphate isomerase (EC 5.3.1.1). Genes: tpiA (FHS23_001755, A0A839S002)
  D-glyceraldehyde 3-phosphate = dihydroxyacetone phosphate [RHEA:18585]
Member: pyruvate carboxylase (EC 6.4.1.1). Genes: FHS23_003367 (A0A839S4W6)
  hydrogencarbonate + pyruvate + ATP = oxaloacetate + ADP + phosphate + H(+) [RHEA:20844]
